676714356 targets
Sisymbrium irio, PlantRegMap

Method: promoter scan with the factor's binding motif, no further support

Genes with the motif in their promoter (575):
676697336 676697338 676697424 676697872 676697984 676698224 676698452 676698900 676699128 676699346 676699384 676699544 676700918 676701052 676701060 676701236 676701270 676701394 676701524 676701628 676701656 676701678 676702232 676702616 676702972
676703210 676704040 676704150 676704226 676704338 676704428 676704556 676704732 676705000 676705002 676705032 676705230 676705434 676705470 676705474 676705596 676705672 676705778 676706172 676706224 676706450 676706964 676706982 676707182 676707216
676707256 676707364 676707586 676707730 676707792 676707818 676708358 676708520 676708646 676708654 676708660 676708720 676709068 676709486 676709740 676709746 676709828 676709934 676709942 676709946 676710198 676710340 676710514 676710606 676710700
676710764 676710976 676711414 676712458 676712742 676712926 676712982 676713538 676713644 676713654 676713766 676713826 676713910 676713912 676713932 676714262 676714264 676714480 676714610 676714654 676714922 676715082 676715192 676715194 676715312
676715314 676715474 676715490 676716510 676716580 676716726 676716766 676717296 676717316 676717446 676717506 676717622 676717672 676717674 676718070 676718174 676718236 676718424 676718682 676718750 676718880 676719336 676719364 676719914 676720036
676720344 676720632 676720900 676721106 676721578 676721634 676722284 676722650 676722652 676722818 676723298 676723466 676723468 676723964 676723994 676724124 676724462 676725088 676725382 676725638 676726216 676726500 676726702 676726990 676726992
676727146 676727428 676727714 676727866 676728044 676728442 676728708 676728788 676729434 676729770 676729818 676729894 676730196 676730314 676730496 676730670 676730760 676731018 676731410 676731488 676731490 676731676 676731716 676732136 676732502
676732558 676732604 676733032 676733216 676733344 676733426 676733620 676733982 676733986 676733988 676734256 676734326 676734510 676735030 676735264 676735318 676735352 676735442 676735794 676735796 676735936 676736192 676736280 676736300 676736340
676736602 676736688 676736734 676736836 676736900 676737098 676737444 676737508 676737568 676737618 676737700 676737760 676738072 676738134 676738318 676738470 676738510 676738544 676738624 676738632 676738790 676738974 676738976 676738992 676739228
676739548 676739714 676739716 676739836 676740004 676740132 676740212 676740222 676740750 676740938 676740968 676741126 676741258 676741518 676741712 676741744 676741906 676741976 676741978 676742002 676742368 676742592 676742608 676742622 676742864
676742870 676743168 676743262 676743694 676743858 676744012 676744014 676744264 676744268 676744352 676744358 676744480 676744698 676744790 676744930 676744932 676745126 676745150 676745258 676745384 676745386 676745448 676745510 676745512 676745772
676745842 676745996 676746106 676746282 676746308 676746524 676746598 676746656 676746800 676746962 676747770 676747938 676747974 676747996 676748082 676748084 676748128 676748254 676748262 676748296 676748310 676748376 676748426 676748428 676748458
676748608 676748612 676748814 676748958 676748982 676749230 676749254 676749582 676749688 676749892 676749914 676750134 676750348 676750366 676750458 676750624 676750658 676750770 676750846 676751154 676751170 676751368 676751372 676751424 676751580
676751584 676751630 676751660 676751920 676752036 676752142 676752318 676752430 676752438 676752632 676752768 676752774 676753180 676753208 676754088 676754262 676754460 676754462 676754464 676754890 676755018 676755026 676755638 676755804 676755906
676755926 676756062 676756130 676756376 676756444 676756520 676756804 676756990 676757062 676757418 676757820 676757832 676757842 676758016 676758098 676758148 676758334 676758602 676758854 676759360 676759426 676759448 676759486 676759578 676759788
676759800 676760404 676760472 676760750 676760760 676760856 676760902 676760922 676761122 676761150 676761310 676761546 676762578 676762644 676762646 676762720 676762732 676762740 676762958 676763552 676763590 676763606 676763930 676763944 676764154
676764216 676764396 676764436 676764438 676764636 676764684 676765048 676765052 676765178 676765496 676765498 676765950 676766204 676766254 676766290 676766300 676766360 676766784 676766860 676766884 676766892 676767282 676767290 676767462 676768210
676768304 676768632 676768642 676768930 676769702 676769828 676769908 676770052 676770104 676770180 676770382 676770842 676770844 676770966 676771490 676771728 676772012 676772064 676772590 676772630 676772636 676772684 676772768 676772772 676772928
676773260 676773262 676773500 676773546 676773560 676773904 676773910 676773934 676774268 676774682 676775036 676775182 676775184 676775782 676775830 676776346 676776538 676776668 676776694 676776808 676776886 676777130 676777156 676777212 676777214
676777226 676777520 676777522 676777630 676777972 676778002 676778382 676778454 676778876 676778976 676779240 676779502 676779520 676779882 676779904 676779962 676780220 676780282 676781212 676781304 676781508 676781818 676782102 676782104 676782970
676782996 676783106 676783230 676783302 676783574 676783674 676783684 676784002 676784156 676784162 676784684 676784784 676784856 676784988 676785326 676785346 676785552 676785702 676785816 676785842 676785914 676785950 676785956 676786116 676786256
676786434 676786554 676786574 676786788 676786938 676787010 676787264 676787286 676787730 676787734 676787856 676788230 676788366 676788494 676788604 676788672 676788768 676788846 676789018 676789180 676789460 676789822 676789832 676789888 676789890
676789920 676789942 676790074 676790168 676790342 676790524 676790592 676791066 676791252 676792006 676792034 676792396 676792480 676792526 676792570 676793036 676793448 676793826 676793888 676793934 676794076 676794194 676794370 676794386 676794446
